A KEGG organism pathway
Organism: Streptomyces camelliae (Prokaryotes > Bacteria > Actinomycetota > Streptomyces)
Projected from a reference pathway through KEGG orthologs, so not all of it need apply to this organism.

Reaction sequence 1
1. Acetyl-CoA <=> Acetyl phosphate. Acetyl-CoA + Orthophosphate <=> CoA + Acetyl phosphate (R00230, EC 2.3.1.8). Catalysed by phosphate acetyltransferase: pta (O1G22_13595).
2. Acetyl phosphate <=> Acetate. ATP + Acetate <=> ADP + Acetyl phosphate (R00315, EC 2.7.2.1). Catalysed by acetate kinase: O1G22_13600.

Further reactions
L-Cysteate => Taurine. L-Cysteate <=> Taurine + CO2 (R01682, EC 4.1.1.15). Catalysed by glutamate decarboxylase: O1G22_18675.
2-Oxoglutarate + Taurine => L-Glutamate + Sulfoacetaldehyde. Taurine + 2-Oxoglutarate <=> Sulfoacetaldehyde + L-Glutamate (R01684, EC 2.6.1.55). Catalysed by taurine---2-oxoglutarate transaminase: O1G22_19375.
L-Glutamate => 2-Oxoglutarate. L-Glutamate + NAD+ + H2O <=> 2-Oxoglutarate + Ammonia + NADH + H+ (R00243, EC 1.4.1.2). Catalysed by glutamate dehydrogenase: O1G22_25530.
Taurine => 5-L-Glutamyl-taurine. (5-L-Glutamyl)-peptide + Taurine <=> Peptide + 5-L-Glutamyl-taurine (R01687, EC 2.3.2.2). Catalysed by gamma-glutamyltranspeptidase / glutathione hydrolase: ggt (O1G22_07605), O1G22_08295, ggt (O1G22_08405), O1G22_43585.
L-Alanine <=> Pyruvate. L-Alanine + NAD+ + H2O <=> Pyruvate + Ammonia + NADH + H+ (R00396, EC 1.4.1.1). Catalysed by alanine dehydrogenase: ald (O1G22_32760).
3-Sulfino-L-alanine => Hypotaurine. 3-Sulfino-L-alanine <=> Hypotaurine + CO2 (R02466, EC 4.1.1.15). Catalysed by glutamate decarboxylase: O1G22_18675.

The pathway described above: Taurine and hypotaurine metabolism - Streptomyces camelliae
KEGG pathway scaj00430
Class: Metabolism > Metabolism of other amino acids

Modules complete in this genome
Phosphate acetyltransferase-acetate kinase pathway, acetyl-CoA => acetate (M00579)
